Galactose metabolism in Streptomyces reticuli
Subsystem of KBase model GCF_001511815.1, a genome-scale metabolic model of Streptomyces reticuli. It holds 10 reactions and 15 genes.
The model file names no subsystems; reactions are grouped by the subsystem or pathway that their identifiers have in BiGG, VMH, KEGG or MetaCyc, so a group may be only a fragment of its pathway.

- ATP + D-Tagatose 6-phosphate ⇌ ADP + H+ + D-Tagatose 1,6-biphosphate in the cytosol. ATP:D-tagatose-6-phosphate 1-phosphotransferase (EC 2.7.1.11, 2.7.1.144, 2.7.1.56), encoded by TUE45_RS20645 or (TUE45_RS07955 and TUE45_RS13125 and TUE45_RS29055).
- D-Tagatose 1,6-biphosphate ⇌ Glycerone-phosphate + Glyceraldehyde3-phosphate in the cytosol. D-tagatose 1,6-bisphosphate D-glyceraldehyde-3-phosphate-lyase (glycerone-phosphate-forming) (EC 4.1.2.40), encoded by TUE45_RS06970.
- UDP-glucose ⇌ UDP-galactose in the cytosol. UDPglucose 4-epimerase (EC 5.1.3.2), encoded by TUE45_RS35915 and TUE45_RS06690 and TUE45_RS24855 and TUE45_RS17705 and TUE45_RS11835 and TUE45_RS22300.
- UTP + D-Galactose 1-phosphate ⇌ PPi + UDP-galactose in the cytosol. UTP:alpha-D-galactose-1-phosphate uridylyltransferase (EC 2.7.7.10), encoded by TUE45_RS22295.
- H2O + Stachyose → Galactose + Melitose in the cytosol. a-galactosidase (stachyose) (EC 3.2.1.22), encoded by TUE45_RS36025.
- H2O + Melibiose ⇌ D-Glucose + Galactose in the cytosol. melibiose galactohydrolase (EC 3.2.1.22), encoded by TUE45_RS36025.
- ATP + Galactose ⇌ ADP + H+ + D-Galactose 1-phosphate in the cytosol. ATP:D-galactose 1-phosphotransferase (EC 2.7.1.6), encoded by TUE45_RS22305.
- H2O + Melitose → Sucrose + Galactose in the cytosol. Raffinose galactohydrolase (EC 3.2.1.22), encoded by TUE45_RS36025.
- H2O + Melitose → D-Fructose + Melibiose in the cytosol. Raffinose fructohydrolase (EC 3.2.1.26), encoded by TUE45_RS04200.
- H2O + Manninotriose → Galactose + Melibiose in the cytosol. rxn03838 (EC 3.2.1.22), encoded by TUE45_RS36025.

Genes: TUE45_RS20645, TUE45_RS07955, TUE45_RS13125, TUE45_RS29055, TUE45_RS35915, TUE45_RS06690, TUE45_RS24855, TUE45_RS17705, TUE45_RS11835, TUE45_RS22300, TUE45_RS06970, TUE45_RS36025, TUE45_RS22295, TUE45_RS04200, TUE45_RS22305